Cholesterol biosynthesis in Parasteatoda tepidariorum

Class: Steroid biosynthesis. Proteins placed by automatic annotation (unreviewed entries).

Member: diphosphomevalonate decarboxylase (EC 4.1.1.33). Genes: A0A2L2YMZ7
  (R)-5-diphosphomevalonate + ATP = isopentenyl diphosphate + ADP + CO2 + phosphate [RHEA:23732]
